# Benzoate degradation - Aerococcus sp. Group 1
KEGG pathway aur00362
Organism: Aerococcus sp. Group 1 (Prokaryotes > Bacteria > Bacilli > Aerococcus)
Derived from the reference map by orthology, which does not show that the pathway is active here.
Only part of this genome's gene assignments is listed here.
Class: Metabolism > Xenobiotics biodegradation and metabolism

Reactions
2-Hydroxymuconate <=> gamma-Oxalocrotonate (R03966, EC 5.3.2.6). Catalysed by 4-oxalocrotonate tautomerase: HMPREF9243_0319.
2-Carboxy-2,5-dihydro-5-oxofuran-2-acetate <=> 2-Oxo-2,3-dihydrofuran-5-acetate. 2-Carboxy-2,5-dihydro-5-oxofuran-2-acetate <=> 2-Oxo-2,3-dihydrofuran-5-acetate + CO2 (R03470, EC 4.1.1.44). Catalysed by 4-carboxymuconolactone decarboxylase: HMPREF9243_0123.
Glutaryl-CoA => Crotonoyl-CoA. Glutaryl-CoA + Electron-transferring flavoprotein <=> Crotonoyl-CoA + Reduced electron-transferring flavoprotein + CO2 (R02488, EC 1.3.8.6). Catalysed by glutaryl-CoA dehydrogenase: HMPREF9243_2042.
(S)-3-Hydroxybutanoyl-CoA => Acetoacetyl-CoA. (S)-3-Hydroxybutanoyl-CoA + NADP+ <=> Acetoacetyl-CoA + NADPH + H+ (R01976, EC 1.1.1.157). Catalysed by 3-hydroxybutyryl-CoA dehydrogenase: hbd (HMPREF9243_2043).
Acetoacetyl-CoA => Acetyl-CoA. 2 Acetyl-CoA <=> CoA + Acetoacetyl-CoA (R00238, EC 2.3.1.9). Catalysed by acetyl-CoA C-acetyltransferase: HMPREF9243_1160.
